# Biosynthesis of unsaturated fatty acids - Metarhizium robertsii
KEGG pathway maj01040
Organism: Metarhizium robertsii (Eukaryotes > Fungi > Ascomycetes > Sordariomycetes)
Projected from a reference pathway through KEGG orthologs, so not all of it need apply to this organism.
Class: Metabolism > Lipid metabolism

[beta-Oxidation, peroxisome, VLCFA (module M00861, partly present)]
1) (6Z,9Z,12Z,15Z,18Z,21Z)-Tetracosahexaenoyl-CoA => (2E,6Z,9Z,12Z,15Z,18Z,21Z)-Tetracosaheptaenoyl-CoA. (6Z,9Z,12Z,15Z,18Z,21Z)-Tetracosahexaenoyl-CoA + Oxygen <=> (2E,6Z,9Z,12Z,15Z,18Z,21Z)-Tetracosaheptaenoyl-CoA + Hydrogen peroxide (R07934, EC 1.3.3.6). Catalysed by acyl-CoA oxidase: MAA_02319, MAA_09624, MAA_10171.
2) (2E,6Z,9Z,12Z,15Z,18Z,21Z)-Tetracosaheptaenoyl-CoA => (3R,6Z,9Z,12Z,15Z,18Z,21Z)-3-Hydroxytetracosahexaenoyl-CoA. Reaction R07935. No gene is listed for this step.
3) (3R,6Z,9Z,12Z,15Z,18Z,21Z)-3-Hydroxytetracosahexaenoyl-CoA => (6Z,9Z,12Z,15Z,18Z,21Z)-3-Oxotetracosahexaenoyl-CoA. Reaction R07936. No gene is listed for this step.
4) (6Z,9Z,12Z,15Z,18Z,21Z)-3-Oxotetracosahexaenoyl-CoA => (4Z,7Z,10Z,13Z,16Z,19Z)-Docosahexaenoyl-CoA. (4Z,7Z,10Z,13Z,16Z,19Z)-Docosahexaenoyl-CoA + Acetyl-CoA <=> CoA + (6Z,9Z,12Z,15Z,18Z,21Z)-3-Oxotetracosahexaenoyl-CoA (R07937, EC 2.3.1.16, 2.3.1.176). Catalysed by acetyl-CoA acyltransferase 1: MAA_02106, MAA_02373, MAA_05558; sterol carrier protein 2: MAA_02626.
5) New starting compound: (6Z,9Z,12Z,15Z,18Z)-Tetracosapentaenoyl-CoA => (2E,6Z,9Z,12Z,15Z,18Z)-Tetracosahexaenoyl-CoA. (6Z,9Z,12Z,15Z,18Z)-Tetracosapentaenoyl-CoA + Oxygen <=> (2E,6Z,9Z,12Z,15Z,18Z)-Tetracosahexaenoyl-CoA + Hydrogen peroxide (R07950, EC 1.3.3.6). Catalysed by acyl-CoA oxidase: MAA_02319, MAA_09624, MAA_10171.
6) (2E,6Z,9Z,12Z,15Z,18Z)-Tetracosahexaenoyl-CoA => (3R,6Z,9Z,12Z,15Z,18Z)-3-Hydroxytetracosapentaenoyl-CoA. Reaction R07951. No gene is listed for this step.
7) (3R,6Z,9Z,12Z,15Z,18Z)-3-Hydroxytetracosapentaenoyl-CoA => (6Z,9Z,12Z,15Z,18Z)-3-Oxotetracosapentaenoyl-CoA. Reaction R07952. No gene is listed for this step.
8) (6Z,9Z,12Z,15Z,18Z)-3-Oxotetracosapentaenoyl-CoA => (4Z,7Z,10Z,13Z,16Z)-Docosapentaenoyl-CoA. (4Z,7Z,10Z,13Z,16Z)-Docosapentaenoyl-CoA + Acetyl-CoA <=> CoA + (6Z,9Z,12Z,15Z,18Z)-3-Oxotetracosapentaenoyl-CoA (R07953, EC 2.3.1.16, 2.3.1.176). Catalysed by acetyl-CoA acyltransferase 1: MAA_02106, MAA_02373, MAA_05558; sterol carrier protein 2: MAA_02626.

[Further reactions]
  Palmitoyl-CoA => 3-Oxostearoyl-CoA + CO2 + CoA. Malonyl-CoA + Palmitoyl-CoA <=> 3-Oxostearoyl-CoA + CoA + CO2 (R07758, EC 2.3.1.199). Catalysed by fatty acid elongase 3: MAA_07869.
  3-Oxostearoyl-CoA + NADPH + H+ => NADP+ + 3-Hydroxyoctadecanoyl-CoA. 3-Oxostearoyl-CoA + NADPH + H+ <=> 3-Hydroxyoctadecanoyl-CoA + NADP+ (R07759, EC 1.1.1.330). Catalysed by 17beta-estradiol 17-dehydrogenase / very-long-chain 3-oxoacyl-CoA reductase: MAA_04836, MAA_07372.
  3-Hydroxyoctadecanoyl-CoA => (2E)-Octadecenoyl-CoA. 3-Hydroxyoctadecanoyl-CoA <=> (2E)-Octadecenoyl-CoA + H2O (R07760, EC 4.2.1.134). Catalysed by very-long-chain (3R)-3-hydroxyacyl-CoA dehydratase: MAA_05922.
  NADPH + H+ + (2E)-Octadecenoyl-CoA => Stearoyl-CoA. (2E)-Octadecenoyl-CoA + NADPH + H+ <=> Stearoyl-CoA + NADP+ (R07761, EC 1.3.1.93). Catalysed by very-long-chain enoyl-CoA reductase: MAA_01851.
  Stearoyl-CoA => Oleoyl-CoA. Stearoyl-CoA + 2 Ferrocytochrome b5 + Oxygen + 2 H+ <=> Oleoyl-CoA + 2 Ferricytochrome b5 + 2 H2O (R02222, EC 1.14.19.1). Catalysed by stearoyl-CoA desaturase (Delta-9 desaturase): MAA_06365.
  Links Oleoyl-CoA and Linoleoyl-CoA. Oleoyl-CoA + 2 Ferrocytochrome b5 + Oxygen + 2 H+ <=> Linoleoyl-CoA + 2 Ferricytochrome b5 + 2 H2O (R11043, EC 1.14.19.6). Catalysed by omega-6 fatty acid desaturase / acyl-lipid omega-6 desaturase (Delta-12 desaturase): MAA_07889.
  Links Linoleoyl-CoA and (9Z,12Z,15Z)-Octadecatrienoyl-CoA. Linoleoyl-CoA + 2 Ferrocytochrome b5 + Oxygen + 2 H+ <=> (9Z,12Z,15Z)-Octadecatrienoyl-CoA + 2 Ferricytochrome b5 + 2 H2O (R12205, EC 1.14.19.-). Catalysed by bifunctional Delta-12/omega-3 fatty acid desaturase: MAA_06554.
  Palmitoyl-CoA => Palmitoleoyl-CoA. Palmitoyl-CoA + 2 Ferrocytochrome b5 + Oxygen + 2 H+ <=> Palmitoleoyl-CoA + 2 Ferricytochrome b5 + 2 H2O (R12173, EC 1.14.19.1). Catalysed by stearoyl-CoA desaturase (Delta-9 desaturase): MAA_06365.

[Modules complete in this genome]
  Fatty acid elongation in endoplasmic reticulum (M00415)
